EMBL GEMs Pontibacter ummariensis NKM1: Reactions with no subsystem
Organism: Pontibacter ummariensis NKM1
18 reactions and 14 genes.

1. Arsenate reductase (thioredoxin), EC 1.20.4.4
   Arsenate + Reduced thioredoxin => Arsenite + H2O + Oxidized thioredoxin  (cytosol)
   Genes: WP_089320226.1

2. CYSS2, EC 2.5.1.47
   O-Acetyl-L-serine + Thiosulfate => Acetate + S-Sulfo-L-cysteine  (cytosol)
   Genes: WP_089317772.1

3. SCYSSL
   2 Reduced glutathione + S-Sulfo-L-cysteine <=> L-Cysteine + Oxidized glutathione + H+ + Sulfite  (cytosol)

4. Biomass reaction
   0.000215957 10-Formyltetrahydrofolate + 0.497466 L-Alanine + 0.000215957 S-Adenosyl-L-methionine + 0.286451 L-Arginine + 0.233442 L-Asparagine + 0.233442 L-Aspartate + 52.4155 ATP + 0.00504062 Calcium + 0.00504062 Chloride + 0.000557809 CoA + 9.68419e-05 Co2+ + 0.129292 CTP + 0.000686609 Cu2+ + 0.0886878 L-Cysteine + 0.0253397 DATP + 0.0261638 DCTP + 0.0261638 DGTP + 0.0253397 DTTP + 0.000215957 FAD + 0.00650293 Fe2+ + 0.00756142 Fe3+ + 0.254849 L-Glutamine + 0.254849 L-Glutamate + 0.59329 Glycine + 0.208303 GTP + 47.0666 H2O + 0.0917461 L-Histidine + 0.281354 L-Isoleucine + 0.189029 Potassium + 0.436303 L-Leucine + 0.332324 L-Lysine + 0.148832 L-Methionine + 0.00840103 Magnesium + 0.000215957 5,10-Methylenetetrahydrofolate + 0.000669178 Mn2+ + 9.68419e-05 Menaquinol 8 + 0.00177318 NAD+ + 0.000432883 NADP+ + 0.179414 L-Phenylalanine + 0.214074 L-Proline + 0.000215957 Pyridoxal 5'-phosphate + 0.000215957 Riboflavin + 0.208977 L-Serine + 0.004201 Sulfate + 0.000215957 5,6,7,8-Tetrahydrofolate + 0.000215957 Thiamine diphosphate + 0.245675 L-Threonine + 0.0550478 L-Tryptophan + 0.133541 L-Tyrosine + 0.0968419 Undecaprenyl-diphospho-N-acetylmuramoyl-(N-acetylglucosamine)-L-ala-D-glu-meso-2,6-diaminopimeloyl-D-ala-D-ala + 0.139553 UTP + 0.409798 L-Valine + 0.000330231 Zinc => 52.2462 ADP + 52.2462 H+ + 52.242 Phosphate + 0.749462 Diphosphate  (cytosol)

5. Cysteine transaminase irreversible, EC 2.6.1.3
   L-Glutamate + Mercaptopyruvate => 2-Oxoglutarate + L-Cysteine  (cytosol)

6. 3 hydroxyacyl CoA dehydratase  3 hydroxydodecanoyl CoA
   (S)-3-Hydroxydodecanoyl-CoA <=> H2O + Trans Dodec 2 enoyl CoA  (cytosol)

7. Flavodoxin reductase (NADPH), EC 1.19.1.1, 1.19.1.
   H+ + NADPH + Flavodoxin (oxidized) - obsolete => NADP+ + Flavodoxin (reduced) - obsolete  (cytosol)
   Genes: WP_089319136.1 and WP_089320280.1

8. Glutathione peroxidase
   Oxidized glutathione + 2 H2O <=> 2 Reduced glutathione + Hydrogen peroxide  (extracellular space)
   Genes: WP_089319864.1

9. 3 hydroxyacyl CoA dehydrogenase  acetoacetyl CoA
   Acetoacetyl-CoA + H+ + NADH <=> NAD+ + S 3 Hydroxybutyryl CoA  (cytosol)
   Genes: WP_089319374.1 or WP_089320926.1

10. 3 hydroxyacyl CoA dehydratase  3 hydroxybutanoyl CoA
   S 3 Hydroxybutyryl CoA <=> Crotonoyl-CoA + H2O  (cytosol)

11. IMP cyclohydrolase, EC 3.5.4.10
   5-Formamido-1-(5-phospho-D-ribosyl)imidazole-4-carboxamide => H2O + IMP  (cytosol)
   Genes: WP_089320024.1

12. Nicotinate phosphoribosyltransferase
   Nicotinate D-ribonucleotide + Diphosphate <=> H+ + Nicotinate + 5-Phospho-alpha-D-ribose 1-diphosphate  (cytosol)
   Genes: WP_089321376.1

13. Phosphoglycerate kinase
   3-Phospho-D-glyceroyl phosphate + ADP <=> 3-Phospho-D-glycerate + ATP  (cytosol)
   Genes: WP_089318922.1

14. Phosphoglycerate mutase, EC 5.4.2.12
   3-Phospho-D-glycerate <=> D-Glycerate 2-phosphate  (cytosol)
   Genes: WP_089318028.1

15. Xylose isomerase, EC 5.3.1.5
   D-Fructose => D-Glucose  (cytosol)
   Genes: WP_089318449.1

16. Cystathionine g lyase
   H2O + L Cystathionine => 2-Oxobutanoate + L-Cysteine + Ammonium  (cytosol)
   Genes: WP_089317325.1

17. Cystathionine b lyase
   H2O + L Cystathionine => L-Homocysteine + Ammonium + Pyruvate  (cytosol)
   Genes: WP_089321355.1

18. Cystathionine b synthase
   L-Homocysteine + L-Serine => H2O + L Cystathionine  (cytosol)